Pathway: RNA polymerase - Parazoarcus communis
KEGG pathway acom03020
Organism: Parazoarcus communis (Prokaryotes > Bacteria > Betaproteobacteria > Parazoarcus)
Genes are placed on KEGG's reference pathway by orthology. The organism may not use every step.
Class: Genetic Information Processing > Transcription

[Genes]
- rpoB (CEW83_11915): DNA-directed RNA polymerase subunit beta [K03043; EC 2.7.7.6]
- rpoC (CEW83_11910): DNA-directed RNA polymerase subunit beta' [K03046; EC 2.7.7.6]
- CEW83_11755: DNA-directed RNA polymerase subunit alpha [K03040; EC 2.7.7.6]
- CEW83_15740: DNA-directed RNA polymerase subunit omega [K03060; EC 2.7.7.6]
